L-methionine biosynthesis via de novo pathway in Liquorilactobacillus oeni DSM 19972

Class: Amino-acid biosynthesis. Proteins placed by automatic annotation (unreviewed entries).

Sub-pathway: L-homoserine from L-aspartate
Step 1 of 3: aspartate kinase (EC 2.7.2.4). Genes: FD46_GL001691 (A0A0R1M8P9), FD46_GL001813 (A0A0R1M9D8)
  L-aspartate + ATP = 4-phospho-L-aspartate + ADP [RHEA:23776]
Step 2 of 3: aspartate-semialdehyde dehydrogenase (EC 1.2.1.11). Genes: asd (FD46_GL001762, A0A0R1MH48)
  L-aspartate 4-semialdehyde + phosphate + NADP(+) = 4-phospho-L-aspartate + NADPH + H(+) [RHEA:24284]
Step 3 of 3: homoserine dehydrogenase (EC 1.1.1.3). Genes: FD46_GL000503 (A0A0R1MP35)
  L-homoserine + NADP(+) = L-aspartate 4-semialdehyde + NADPH + H(+) [RHEA:15761]

Sub-pathway: L-methionine from L-homocysteine (MetE route)
Step 1 of 1: 5-methyltetrahydropteroyltriglutamate--homocysteine S-methyltransferase (EC 2.1.1.14). Genes: metE (FD46_GL000549, A0A0R1MD23)
  5-methyltetrahydropteroyltri-L-glutamate + L-homocysteine = tetrahydropteroyltri-L-glutamate + L-methionine [RHEA:21196]

Sub-pathway: O-acetyl-L-homoserine from L-homoserine
Step 1 of 1: homoserine O-acetyltransferase (EC 2.3.1.31). Genes: metAA (FD46_GL000547, A0A0R1MCH2)
  L-homoserine + acetyl-CoA = O-acetyl-L-homoserine + CoA [RHEA:13701]
